# Carbohydrate metabolism > starch metabolism > biosynthesis > starch synthase activities > starch synthase (SSII)

Organism: Dioscorea dumetorum
Source: MapMan bin assignment (PLAZA 5.0)

Genes assigned to this bin (1):
- DDU550G0309

Identifier: 3.2.2.4.2
Parent bin: Carbohydrate metabolism > starch metabolism > biosynthesis > starch synthase activities
